ABC transporters - Borrelia maritima
KEGG pathway bmat02010
Organism: Borrelia maritima (Prokaryotes > Bacteria > Spirochaetota > Borreliella)
Derived from the reference map by orthology, which does not show that the pathway is active here.
Only part of this genome's gene assignments is listed here.
Class: Environmental Information Processing > Membrane transport

The ATP-binding cassette (ABC) transporters form one of the largest known protein families, and are widespread in bacteria, archaea, and eukaryotes. They couple ATP hydrolysis to active transport of a wide variety of substrates such as ions, sugars, lipids, sterols, peptides, proteins, and drugs. The structure of a prokaryotic ABC transporter usually consists of three components; typically two integral membrane proteins each having six transmembrane segments, two peripheral proteins that bind and hydrolyze ATP, and a periplasmic (or lipoprotein) substrate-binding protein. Many of the genes for the three components form operons as in fact observed in many bacterial and archaeal genomes. On the other hand, in a typical eukaryotic ABC transporter, the membrane spanning protein and the ATP-binding protein are fused, forming a multi-domain protein with the membrane-spanning domain (MSD) and the nucleotide-binding domain (NBD).

[Interactions and regulation (reference wiring, genes placed by orthology)]
- Orthophosphate is linked to the complex of DB723_01075 [pstB] + pstA + pstC + DB723_01060 [pstS] (relation type not given).
- Spermidine/Putrescine is linked to the complex of DB723_03235 [potA] + DB723_03230 [potB] + DB723_03225 [potC] + DB723_03220 [potD] (relation type not given).
- Lipoprotein is linked to the complex of DB723_00385 [lolD] + DB723_00380 [lolC_E_F]/DB723_00390 [lolC_E_F] (relation type not given).
- Lipopolysaccharide is linked to the complex of lptB + DB723_04080 [lptG] + DB723_04075 [lptF] (relation type not given).
- Betaine/Choline/L-Proline is linked to the complex of DB723_00710 [proV] + DB723_00705 [proW] + DB723_00700 [proX] (relation type not given).
- Oligopeptide is linked to the complex of DB723_01640 [oppF] + DB723_01635 [oppD] + DB723_01630 [oppC] + DB723_01625 [oppB] + DB723_01610 [oppA] group (DB723_01610 [oppA], DB723_01615 [oppA], DB723_01620 [oppA], DB723_04395 [oppA], DB723_04985 [oppA]) (relation type not given).
- Adenosine/Inosine/Uridine is linked to the complex of DB723_01870 [bmpA] group (DB723_01870 [bmpA], DB723_01875 [bmpA], DB723_01880 [bmpA], DB723_01885 [bmpA]) + DB723_03420 [nupC] + DB723_03410 [nupA] + DB723_03415 [nupB] (relation type not given).

[Genes]
- DB723_00710: glycine betaine/L-proline ABC transporter ATP-binding protein [K02000; EC 7.6.2.9]
- DB723_00705: proline/glycine betaine ABC transporter permease [K02001]
- DB723_00700: glycine betaine ABC transporter substrate-binding protein [K02002]
- DB723_01075: phosphate ABC transporter ATP-binding protein [K02036; EC 7.3.2.1]
- pstC (DB723_01065): phosphate ABC transporter permease subunit PstC [K02037]
- pstA (DB723_01070): phosphate ABC transporter permease PstA [K02038]
- DB723_01060: extracellular solute-binding protein [K02040]
- lptB (DB723_02335): LPS export ABC transporter ATP-binding protein [K06861; EC 7.5.2.5]
- DB723_04075: YjgP/YjgQ family permease [K07091]
- DB723_01870: BMP family ABC transporter substrate-binding protein [K07335]
- DB723_01875: BMP family ABC transporter substrate-binding protein [K07335]
- DB723_01880: BMP family ABC transporter substrate-binding protein [K07335]
- DB723_01885: BMP family ABC transporter substrate-binding protein [K07335]
- DB723_00380: ABC transporter permease [K09808]
- DB723_00390: ABC transporter permease [K09808]
- DB723_00385: ABC transporter ATP-binding protein [K09810; EC 7.6.2.-]
- DB723_01640: ABC transporter ATP-binding protein [K10823]
- DB723_03220: ABC transporter substrate-binding protein [K11069]
- DB723_03225: ABC transporter permease [K11070]
- DB723_03230: ABC transporter permease [K11071]
- DB723_03235: ABC transporter ATP-binding protein [K11072; EC 7.6.2.11]
- DB723_04080: YjgP/YjgQ family permease [K11720]
- DB723_01610: peptide ABC transporter substrate-binding protein [K15580]
- DB723_01615: peptide ABC transporter substrate-binding protein [K15580]
- DB723_01620: peptide ABC transporter substrate-binding protein [K15580]
- DB723_04395: peptide ABC transporter substrate-binding protein [K15580]
- DB723_04985: peptide ABC transporter substrate-binding protein [K15580]
- DB723_01625: ABC transporter permease subunit [K15581]
- DB723_01630: ABC transporter permease [K15582]
- DB723_01635: ABC transporter ATP-binding protein [K15583]
- DB723_03415: ABC transporter permease [K23535]
- DB723_03420: ABC transporter permease [K23536]
- DB723_03410: ABC transporter ATP-binding protein [K23537]
